A KEGG organism pathway
Organism: Pichia kudriavzevii (Eukaryotes > Fungi > Ascomycetes > Pichiomycetes)
Derived from the reference map by orthology, which does not show that the pathway is active here.

[Genes]
- C5L36_0B01880: uncharacterized protein [K10752]
- C5L36_0A01750: uncharacterized protein [K10752]
- C5L36_0B08760: uncharacterized protein [K10752]
- C5L36_0C07280: uncharacterized protein [K06689; EC 2.3.2.23]
- C5L36_0A03250: uncharacterized protein [K10276; EC 1.14.11.27]
- C5L36_0B08910: uncharacterized protein [K03094]
- C5L36_0B05200: uncharacterized protein [K11838; EC 3.4.19.12]
- C5L36_0B11730: uncharacterized protein [K03115]
- C5L36_0E00790: uncharacterized protein [K03115]
- C5L36_0C05870: uncharacterized protein [K11805]
- C5L36_0C08780: uncharacterized protein [K14827]
- C5L36_0C08860: uncharacterized protein [K14827]
- C5L36_0A03740: uncharacterized protein [K14963]
- C5L36_0B06390: uncharacterized protein [K06067; EC 3.5.1.98]

Name of this pathway: Polycomb repressive complex - Pichia kudriavzevii
KEGG pathway pkz03083
Class: Genetic Information Processing > Chromosome
